Regulon: Manes.14G065600 targets (part 1 of 3)
Species: Manihot esculenta
Database: PlantRegMap
Method: promoter scan with the factor's binding motif, no further support

Genes with the motif in their promoter (4833):
Manes.07G063300 Manes.07G084200 Manes.15G050900 Manes.14G050200 Manes.18G045800 Manes.05G188100 Manes.08G123600 Manes.03G135200 Manes.12G151500 Manes.14G071600 Manes.14G024800 Manes.10G105000 Manes.17G124400 Manes.16G073100 Manes.16G022800 Manes.05G113600 Manes.04G092500 Manes.18G052600 Manes.06G157200 Manes.18G031500 Manes.10G034500 Manes.05G198800 Manes.08G030400 Manes.03G156100 Manes.09G083300
Manes.15G027600 Manes.03G146400 Manes.01G202200 Manes.08G045200 Manes.04G102400 Manes.10G060400 Manes.17G028800 Manes.02G026400 Manes.12G110600 Manes.15G148700 Manes.02G004200 Manes.03G107500 Manes.04G061800 Manes.06G097200 Manes.01G121400 Manes.11G061500 Manes.14G128700 Manes.05G131200 Manes.08G014900 Manes.07G078100 Manes.05G166600 Manes.02G139600 Manes.03G201300 Manes.13G063600 Manes.09G084300
Manes.11G102700 Manes.01G028000 Manes.18G091500 Manes.15G138000 Manes.06G115200 Manes.01G244400 Manes.13G118300 Manes.10G000300 Manes.17G001200 Manes.04G161100 Manes.18G116600 Manes.S105100 Manes.17G109400 Manes.08G048300 Manes.03G068600 Manes.04G068000 Manes.07G060100 Manes.08G007600 Manes.15G023900 Manes.S089800 Manes.09G053500 Manes.10G147700 Manes.01G025500 Manes.05G179800 Manes.06G046800
Manes.13G085900 Manes.13G008800 Manes.07G037000 Manes.01G140400 Manes.18G053700 Manes.12G086200 Manes.11G024300 Manes.13G101600 Manes.08G120100 Manes.03G201700 Manes.02G158400 Manes.15G107300 Manes.01G069500 Manes.02G070900 Manes.10G042500 Manes.S089600 Manes.11G142000 Manes.05G078400 Manes.13G102100 Manes.S065400 Manes.14G104900 Manes.01G266200 Manes.01G110100 Manes.14G088800 Manes.13G154200
Manes.09G154300 Manes.10G143200 Manes.17G034900 Manes.03G133700 Manes.03G145400 Manes.18G002200 Manes.08G035900 Manes.15G148300 Manes.10G029300 Manes.05G095400 Manes.10G032200 Manes.10G139600 Manes.01G130000 Manes.03G181800 Manes.06G136700 Manes.08G050500 Manes.11G001400 Manes.03G201200 Manes.03G051800 Manes.14G049700 Manes.16G072500 Manes.11G034000 Manes.01G071700 Manes.10G025300 Manes.06G098000
Manes.09G009200 Manes.02G040500 Manes.12G027800 Manes.08G006700 Manes.02G206400 Manes.16G040600 Manes.14G158300 Manes.18G006200 Manes.09G172300 Manes.17G062100 Manes.10G132100 Manes.S046700 Manes.18G087500 Manes.09G006400 Manes.04G057000 Manes.15G185100 Manes.15G047300 Manes.06G027300 Manes.10G018700 Manes.09G139700 Manes.02G187500 Manes.03G162900 Manes.17G102000 Manes.15G061700 Manes.11G144100
Manes.16G135300 Manes.03G178800 Manes.04G122300 Manes.07G032400 Manes.02G011500 Manes.17G009900 Manes.10G115900 Manes.16G047000 Manes.13G112300 Manes.07G077600 Manes.07G068200 Manes.09G184100 Manes.07G010500 Manes.05G076800 Manes.06G125800 Manes.08G012400 Manes.02G197900 Manes.16G093800 Manes.03G056900 Manes.17G079700 Manes.05G122500 Manes.09G092700 Manes.07G024200 Manes.08G098800 Manes.01G246400
Manes.02G155800 Manes.17G083500 Manes.12G044100 Manes.07G096500 Manes.16G051100 Manes.16G109400 Manes.04G161300 Manes.18G004700 Manes.05G001700 Manes.07G012900 Manes.05G121900 Manes.06G034000 Manes.09G072800 Manes.02G091900 Manes.18G119000 Manes.18G071900 Manes.03G020500 Manes.17G010100 Manes.S079900 Manes.07G111200 Manes.03G023900 Manes.01G234500 Manes.02G218200 Manes.15G158000 Manes.03G028400
Manes.16G118000 Manes.09G116800 Manes.11G004500 Manes.01G254200 Manes.18G138700 Manes.14G001600 Manes.06G103500 Manes.18G003100 Manes.04G091100 Manes.09G053200 Manes.04G164000 Manes.04G154300 Manes.18G125900 Manes.17G112000 Manes.05G108200 Manes.08G170800 Manes.17G019000 Manes.06G003200 Manes.18G141500 Manes.08G166800 Manes.16G073000 Manes.03G086400 Manes.01G118500 Manes.12G034200 Manes.07G090200
Manes.12G056900 Manes.13G061000 Manes.08G034700 Manes.18G094500 Manes.02G090600 Manes.05G030400 Manes.09G142100 Manes.04G144600 Manes.15G054200 Manes.15G112800 Manes.14G033800 Manes.10G139200 Manes.17G119700 Manes.11G095100 Manes.15G088500 Manes.06G138100 Manes.05G118000 Manes.14G138800 Manes.14G162900 Manes.14G097000 Manes.01G101600 Manes.S074600 Manes.17G069700 Manes.01G136100 Manes.10G013000
Manes.07G047800 Manes.18G041300 Manes.14G162800 Manes.02G052700 Manes.06G115300 Manes.S048300 Manes.18G085600 Manes.04G050700 Manes.02G157800 Manes.17G114500 Manes.03G089100 Manes.15G109000 Manes.02G123400 Manes.15G065300 Manes.15G110200 Manes.11G084300 Manes.09G136700 Manes.01G242600 Manes.03G204100 Manes.14G054700 Manes.02G019900 Manes.11G050800 Manes.04G077300 Manes.13G000800 Manes.05G086100
Manes.07G140400 Manes.08G011000 Manes.01G025700 Manes.06G060600 Manes.09G080000 Manes.10G078200 Manes.06G029800 Manes.15G124800 Manes.02G186400 Manes.14G154200 Manes.01G057200 Manes.02G041700 Manes.05G180200 Manes.12G092000 Manes.05G184600 Manes.14G149600 Manes.02G159700 Manes.11G143100 Manes.10G125900 Manes.05G116600 Manes.03G191700 Manes.17G006700 Manes.02G160400 Manes.09G074800 Manes.02G010600
Manes.09G086600 Manes.12G004800 Manes.14G133100 Manes.12G016300 Manes.12G002300 Manes.10G024900 Manes.S084700 Manes.01G000400 Manes.17G089100 Manes.03G137900 Manes.11G089900 Manes.08G072600 Manes.01G231800 Manes.07G100500 Manes.13G014800 Manes.04G148100 Manes.18G030200 Manes.12G009500 Manes.03G002500 Manes.10G077000 Manes.06G053300 Manes.13G053300 Manes.05G065500 Manes.04G157100 Manes.15G007300
Manes.12G126100 Manes.06G069200 Manes.10G089300 Manes.18G101000 Manes.07G139100 Manes.14G025700 Manes.11G151100 Manes.18G084700 Manes.15G057800 Manes.12G093800 Manes.09G118900 Manes.05G037800 Manes.17G060600 Manes.02G144300 Manes.15G083800 Manes.16G033500 Manes.02G095800 Manes.01G120800 Manes.01G007100 Manes.13G102800 Manes.17G025200 Manes.02G077200 Manes.14G016700 Manes.06G156800 Manes.01G244900
Manes.02G071000 Manes.02G192000 Manes.06G049500 Manes.14G117600 Manes.03G009100 Manes.16G052900 Manes.02G033300 Manes.07G022400 Manes.14G005100 Manes.02G016200 Manes.15G103200 Manes.10G045900 Manes.S084900 Manes.04G092200 Manes.04G150400 Manes.14G111900 Manes.04G056300 Manes.08G096000 Manes.05G107000 Manes.02G009300 Manes.04G014200 Manes.15G021600 Manes.06G075800 Manes.02G159200 Manes.14G134700
Manes.11G030400 Manes.17G086800 Manes.01G083700 Manes.14G062500 Manes.15G056600 Manes.14G073200 Manes.15G139700 Manes.02G109500 Manes.S075800 Manes.01G171300 Manes.15G134500 Manes.18G077100 Manes.15G010100 Manes.06G096800 Manes.S076400 Manes.02G055600 Manes.10G117400 Manes.02G144000 Manes.02G116400 Manes.15G004400 Manes.07G021300 Manes.06G137800 Manes.13G072100 Manes.09G082300 Manes.08G133900
Manes.17G100500 Manes.10G097700 Manes.09G085600 Manes.S004200 Manes.08G006800 Manes.01G045100 Manes.02G004100 Manes.02G209800 Manes.15G189500 Manes.S063200 Manes.14G063200 Manes.13G070600 Manes.16G075400 Manes.09G177000 Manes.03G169800 Manes.03G004800 Manes.07G086200 Manes.11G080100 Manes.12G146600 Manes.02G163200 Manes.09G131500 Manes.02G154600 Manes.08G079200 Manes.11G143500 Manes.01G122100
Manes.02G029400 Manes.11G160700 Manes.14G022000 Manes.06G006200 Manes.02G018800 Manes.02G067100 Manes.04G072700 Manes.05G020700 Manes.18G024300 Manes.06G179000 Manes.17G037900 Manes.06G123600 Manes.17G119300 Manes.13G105200 Manes.16G045200 Manes.05G034300 Manes.16G044600 Manes.08G056700 Manes.03G135400 Manes.18G056000 Manes.10G032000 Manes.S061300 Manes.05G000700 Manes.01G152600 Manes.17G113600
Manes.06G111600 Manes.17G124300 Manes.08G168300 Manes.02G216100 Manes.08G116100 Manes.13G125300 Manes.10G144400 Manes.02G093800 Manes.14G109300 Manes.09G072700 Manes.11G083600 Manes.08G091500 Manes.08G032400 Manes.15G137000 Manes.14G137800 Manes.02G012700 Manes.02G132100 Manes.05G011100 Manes.14G159300 Manes.05G106600 Manes.03G114800 Manes.12G130300 Manes.02G117300 Manes.07G089500 Manes.14G063000
Manes.01G273500 Manes.13G040600 Manes.01G035400 Manes.11G091900 Manes.10G135100 Manes.05G178500 Manes.10G053700 Manes.12G106400 Manes.10G062000 Manes.01G000900 Manes.07G125700 Manes.04G112500 Manes.15G145400 Manes.03G020300 Manes.10G066100 Manes.17G084000 Manes.S062800 Manes.13G035000 Manes.05G114000 Manes.01G105900 Manes.11G071600 Manes.01G017900 Manes.08G136500 Manes.09G183700 Manes.16G078800
Manes.01G209200 Manes.06G133200 Manes.08G158000 Manes.05G144100 Manes.12G077900 Manes.12G123700 Manes.10G039200 Manes.13G012200 Manes.09G105400 Manes.14G156800 Manes.06G050700 Manes.07G094700 Manes.03G033800 Manes.10G058900 Manes.06G065300 Manes.14G169700 Manes.07G076000 Manes.05G109700 Manes.02G046700 Manes.09G116700 Manes.09G088200 Manes.01G155800 Manes.11G159700 Manes.07G073200 Manes.05G176400
Manes.14G129600 Manes.14G060700 Manes.03G094900 Manes.17G072500 Manes.15G131800 Manes.08G135800 Manes.15G066600 Manes.11G002400 Manes.08G031300 Manes.02G028100 Manes.07G058900 Manes.02G190400 Manes.13G126300 Manes.17G046500 Manes.10G086700 Manes.13G049800 Manes.06G063800 Manes.15G091100 Manes.02G038400 Manes.12G088000 Manes.13G052200 Manes.01G099500 Manes.05G022800 Manes.12G011300 Manes.05G135400
Manes.12G155800 Manes.14G080100 Manes.10G062200 Manes.07G104200 Manes.01G102900 Manes.14G071900 Manes.06G178400 Manes.11G035000 Manes.06G057000 Manes.07G119200 Manes.08G132500 Manes.11G018400 Manes.18G109400 Manes.08G088000 Manes.10G074700 Manes.01G248800 Manes.09G083700 Manes.15G002900 Manes.02G035100 Manes.04G122000 Manes.14G040400 Manes.05G011400 Manes.18G140300 Manes.03G162700 Manes.04G161200
Manes.12G033700 Manes.17G092600 Manes.05G051400 Manes.04G011900 Manes.14G072600 Manes.06G001800 Manes.16G041000 Manes.06G098300 Manes.08G157700 Manes.03G182300 Manes.02G044900 Manes.10G037500 Manes.01G103300 Manes.15G154900 Manes.18G013300 Manes.09G021900 Manes.05G106200 Manes.07G122000 Manes.S080800 Manes.07G137300 Manes.16G121200 Manes.05G048000 Manes.17G024300 Manes.05G027900 Manes.08G111400
Manes.03G127600 Manes.05G126100 Manes.11G055700 Manes.11G034300 Manes.15G077600 Manes.13G041100 Manes.14G172800 Manes.15G127100 Manes.03G173100 Manes.02G176300 Manes.17G091300 Manes.S002800 Manes.02G003600 Manes.02G057400 Manes.08G085500 Manes.17G120300 Manes.01G238000 Manes.01G029300 Manes.17G005600 Manes.15G060400 Manes.14G118800 Manes.17G042900 Manes.14G160400 Manes.08G109300 Manes.18G055600
Manes.04G144700 Manes.06G105900 Manes.08G045500 Manes.05G187200 Manes.13G130900 Manes.17G112700 Manes.05G069200 Manes.02G091500 Manes.13G147100 Manes.04G097500 Manes.09G028100 Manes.08G139600 Manes.18G036100 Manes.17G105900 Manes.15G166600 Manes.05G171500 Manes.15G051400 Manes.16G031800 Manes.14G130300 Manes.07G057100 Manes.05G194400 Manes.01G159800 Manes.02G047100 Manes.16G066100 Manes.01G261800
Manes.12G100500 Manes.15G042000 Manes.05G198500 Manes.10G130000 Manes.15G169600 Manes.11G037800 Manes.04G032300 Manes.02G049300 Manes.04G034600 Manes.10G151000 Manes.13G076400 Manes.03G066900 Manes.15G078200 Manes.15G010000 Manes.09G067200 Manes.06G028200 Manes.11G124800 Manes.05G033300 Manes.07G088200 Manes.17G023000 Manes.13G136300 Manes.11G038000 Manes.02G192400 Manes.03G203800 Manes.08G049800
Manes.12G016700 Manes.16G063000 Manes.03G149000 Manes.S029500 Manes.02G087600 Manes.03G148900 Manes.09G167400 Manes.15G191500 Manes.03G121400 Manes.09G007400 Manes.07G102700 Manes.11G105400 Manes.12G080900 Manes.06G167700 Manes.17G083600 Manes.13G114400 Manes.01G072000 Manes.09G145300 Manes.09G141200 Manes.02G041600 Manes.02G167700 Manes.13G096600 Manes.05G098000 Manes.08G138800 Manes.17G068400
Manes.03G131300 Manes.14G087200 Manes.11G108200 Manes.02G036800 Manes.S026500 Manes.14G164900 Manes.15G075600 Manes.16G111600 Manes.12G156900 Manes.06G012000 Manes.07G134900 Manes.14G086500 Manes.07G112200 Manes.14G068600 Manes.09G086300 Manes.14G002600 Manes.01G193500 Manes.08G112500 Manes.07G126000 Manes.02G027800 Manes.01G186500 Manes.08G036500 Manes.09G134300 Manes.S040800 Manes.09G078600
Manes.05G131000 Manes.11G165100 Manes.07G140600 Manes.03G040800 Manes.04G016900 Manes.01G050600 Manes.09G140500 Manes.14G040700 Manes.13G051300 Manes.07G023900 Manes.03G119700 Manes.01G147600 Manes.02G122300 Manes.09G041400 Manes.08G158300 Manes.18G114300 Manes.02G158300 Manes.17G063500 Manes.05G029200 Manes.02G186300 Manes.09G126500 Manes.05G053400 Manes.04G018600 Manes.04G112100 Manes.10G145900
Manes.10G110600 Manes.13G150300 Manes.13G013100 Manes.08G051900 Manes.04G090200 Manes.17G056700 Manes.S046900 Manes.05G191700 Manes.11G106400 Manes.01G034300 Manes.17G015200 Manes.02G014200 Manes.02G186100 Manes.06G176600 Manes.06G154400 Manes.06G044200 Manes.01G193100 Manes.01G248200 Manes.03G088500 Manes.09G067600 Manes.05G155200 Manes.12G063900 Manes.13G078100 Manes.05G125500 Manes.02G173000
Manes.02G133000 Manes.09G039800 Manes.18G115500 Manes.10G147900 Manes.11G097000 Manes.01G264500 Manes.05G114200 Manes.16G079900 Manes.09G066400 Manes.05G093100 Manes.09G003900 Manes.02G114100 Manes.12G070100 Manes.07G008900 Manes.S032500 Manes.13G037300 Manes.04G075100 Manes.01G030600 Manes.07G069200 Manes.03G184800 Manes.08G154400 Manes.14G073900 Manes.14G008000 Manes.11G140100 Manes.08G129200
Manes.08G019700 Manes.18G012600 Manes.03G174900 Manes.02G111200 Manes.14G136700 Manes.06G145300 Manes.15G132300 Manes.15G172100 Manes.01G053300 Manes.10G000900 Manes.14G094400 Manes.03G040200 Manes.15G191100 Manes.11G073800 Manes.04G164300 Manes.06G164800 Manes.02G122400 Manes.12G156700 Manes.13G117200 Manes.17G095000 Manes.09G015000 Manes.06G058700 Manes.18G010200 Manes.12G056600 Manes.02G207400
Manes.07G074900 Manes.13G057100 Manes.15G036900 Manes.13G134600 Manes.18G106300 Manes.15G068100 Manes.09G016400 Manes.09G093200 Manes.01G051700 Manes.18G103600 Manes.11G112800 Manes.09G146300 Manes.01G238700 Manes.14G144500 Manes.08G020600 Manes.06G162900 Manes.15G018900 Manes.10G117200 Manes.05G203400 Manes.14G172600 Manes.08G022500 Manes.05G199400 Manes.09G172900 Manes.15G178900 Manes.06G092500
Manes.04G153300 Manes.17G120900 Manes.06G081100 Manes.15G014400 Manes.01G239300 Manes.10G000500 Manes.06G151000 Manes.05G199700 Manes.06G110600 Manes.13G155600 Manes.13G061300 Manes.15G167900 Manes.05G051700 Manes.03G147400 Manes.04G013400 Manes.04G118500 Manes.09G182600 Manes.04G038300 Manes.06G100200 Manes.10G042100 Manes.07G072900 Manes.05G104100 Manes.08G075400 Manes.13G029300 Manes.15G000800
Manes.03G000200 Manes.06G110000 Manes.06G149100 Manes.11G109700 Manes.06G032200 Manes.16G116100 Manes.06G070900 Manes.13G078200 Manes.13G135200 Manes.12G044300 Manes.07G049600 Manes.04G047900 Manes.03G169400 Manes.09G118300 Manes.11G111400 Manes.17G027200 Manes.18G120500 Manes.11G151500 Manes.11G046200 Manes.04G101600 Manes.S020500 Manes.18G031300 Manes.16G020700 Manes.07G112500 Manes.09G003500
Manes.02G184800 Manes.18G014900 Manes.07G100000 Manes.02G056400 Manes.17G033200 Manes.12G029100 Manes.01G242000 Manes.16G095600 Manes.10G131000 Manes.11G156200 Manes.11G096600 Manes.03G054700 Manes.05G011200 Manes.09G080400 Manes.01G010300 Manes.09G107500 Manes.03G094700 Manes.10G144700 Manes.08G168700 Manes.18G057000 Manes.09G124100 Manes.17G050300 Manes.02G117600 Manes.08G101300 Manes.01G129400
Manes.01G156200 Manes.08G113400 Manes.12G048200 Manes.17G104400 Manes.13G018300 Manes.13G118200 Manes.15G016100 Manes.02G093600 Manes.10G028400 Manes.02G141000 Manes.01G105600 Manes.09G174900 Manes.18G077200 Manes.03G137600 Manes.17G017700 Manes.10G141800 Manes.11G134400 Manes.18G097200 Manes.14G056100 Manes.02G224200 Manes.06G015800 Manes.05G146100 Manes.05G159100 Manes.08G123100 Manes.15G068200
Manes.16G078300 Manes.18G041000 Manes.15G155400 Manes.06G099700 Manes.17G044400 Manes.18G116200 Manes.12G043500 Manes.01G092900 Manes.11G160200 Manes.14G037400 Manes.05G066400 Manes.05G137800 Manes.05G067600 Manes.05G089900 Manes.14G057100 Manes.04G020200 Manes.09G055200 Manes.08G079800 Manes.11G020800 Manes.14G166800 Manes.13G117100 Manes.16G107100 Manes.12G136600 Manes.06G008600 Manes.03G128100
Manes.15G153600 Manes.11G064800 Manes.18G117100 Manes.09G161300 Manes.03G000900 Manes.06G164100 Manes.14G127700 Manes.15G123800 Manes.12G099700 Manes.06G039200 Manes.13G079500 Manes.18G088700 Manes.09G186300 Manes.01G190400 Manes.18G010400 Manes.11G132900 Manes.01G177500 Manes.03G131800 Manes.08G050400 Manes.01G016100 Manes.05G120000 Manes.01G241100 Manes.01G037600 Manes.12G067400 Manes.16G135000
Manes.03G046000 Manes.16G000500 Manes.07G006400 Manes.03G131100 Manes.12G146400 Manes.13G022200 Manes.01G024700 Manes.06G135700 Manes.06G125700 Manes.14G107400 Manes.12G013600 Manes.12G020900 Manes.17G124000 Manes.04G089000 Manes.02G220200 Manes.18G015400 Manes.16G100200 Manes.18G004000 Manes.04G097100 Manes.09G076900 Manes.03G025300 Manes.17G097300 Manes.11G090900 Manes.18G020600 Manes.06G068100
Manes.05G111600 Manes.10G047400 Manes.08G050000 Manes.01G160400 Manes.02G096900 Manes.02G017500 Manes.06G083900 Manes.09G051200 Manes.17G092500 Manes.13G077000 Manes.S030800 Manes.16G078700 Manes.02G000800 Manes.10G098300 Manes.04G085900 Manes.09G085800 Manes.02G100900 Manes.12G049300 Manes.16G087500 Manes.17G019600 Manes.02G026700 Manes.07G089700 Manes.17G050400 Manes.10G083700 Manes.04G033800
Manes.13G150600 Manes.03G021200 Manes.01G106100 Manes.13G123200 Manes.08G123200 Manes.02G067700 Manes.15G105600 Manes.17G124500 Manes.15G090100 Manes.12G077600 Manes.11G139100 Manes.02G018100 Manes.16G113000 Manes.13G107800 Manes.09G136400 Manes.13G018700 Manes.02G101300 Manes.01G140200 Manes.15G140600 Manes.11G017300 Manes.05G155000 Manes.08G042100 Manes.02G134900 Manes.10G044400 Manes.10G021400
Manes.01G250500 Manes.15G028600 Manes.10G151800 Manes.11G115900 Manes.01G139000 Manes.03G204900 Manes.15G067600 Manes.03G006300 Manes.16G027500 Manes.09G062400 Manes.15G028300 Manes.03G013500 Manes.12G009200 Manes.03G055200 Manes.16G060800 Manes.10G120200 Manes.03G120600 Manes.15G055800 Manes.17G074500 Manes.06G098900 Manes.02G089000 Manes.03G084800 Manes.06G055000 Manes.03G206800 Manes.14G113500
Manes.15G175800 Manes.03G032600 Manes.07G023700 Manes.11G021900 Manes.02G037000 Manes.07G095900 Manes.15G172600 Manes.16G094900 Manes.02G011900 Manes.06G108000 Manes.13G009400 Manes.03G090900 Manes.06G161300 Manes.01G131600 Manes.13G153500 Manes.01G031500 Manes.12G148100 Manes.06G058500 Manes.13G038200 Manes.13G016700 Manes.S016500 Manes.08G127100 Manes.05G031400 Manes.06G014800 Manes.10G103100
Manes.16G099200 Manes.09G053900 Manes.18G082800 Manes.11G043500 Manes.09G132900 Manes.01G176600 Manes.02G053200 Manes.13G110400 Manes.01G014500 Manes.17G098300 Manes.13G031400 Manes.14G019100 Manes.11G094400 Manes.16G133900 Manes.07G063100 Manes.11G144600 Manes.11G076500 Manes.07G065700 Manes.08G153900 Manes.18G003600 Manes.15G105800 Manes.16G079300 Manes.11G110700 Manes.10G054100 Manes.15G174500
Manes.05G122300 Manes.03G202500 Manes.04G141900 Manes.09G083900 Manes.02G021300 Manes.12G009100 Manes.02G134800 Manes.12G083600 Manes.07G011600 Manes.14G135400 Manes.09G004900 Manes.11G133300 Manes.07G089800 Manes.05G206800 Manes.14G084100 Manes.05G195500 Manes.14G133300 Manes.04G023400 Manes.01G116400 Manes.07G137000 Manes.15G131900 Manes.09G054200 Manes.13G133300 Manes.14G062800 Manes.16G058900
Manes.02G129900 Manes.14G083000 Manes.15G018500 Manes.S018000 Manes.15G160500 Manes.16G013300 Manes.01G142800 Manes.12G150600 Manes.11G008500 Manes.S064900 Manes.10G041700 Manes.04G049700 Manes.04G029700 Manes.02G071400 Manes.03G009900 Manes.12G137500 Manes.07G008200 Manes.06G121400 Manes.09G174800 Manes.09G055800 Manes.01G011400 Manes.S017300 Manes.15G101000 Manes.04G070500 Manes.14G019600
Manes.11G121000 Manes.14G102800 Manes.15G148600 Manes.05G006900 Manes.14G027400 Manes.08G036300 Manes.09G010900 Manes.18G094000 Manes.15G183100 Manes.02G054000 Manes.15G141500 Manes.S079200 Manes.13G091300 Manes.03G195500 Manes.08G062100 Manes.01G072100 Manes.06G022200 Manes.05G107600 Manes.18G018300 Manes.13G126400 Manes.09G151100 Manes.S036100 Manes.13G043000 Manes.14G091100 Manes.03G001800
Manes.18G098100 Manes.16G002300 Manes.03G130300 Manes.06G090700 Manes.04G164200 Manes.10G125700 Manes.16G039800 Manes.06G059500 Manes.11G106100 Manes.11G122500 Manes.03G039100 Manes.01G222300 Manes.06G049000 Manes.18G008000 Manes.S038500 Manes.07G065400 Manes.14G090900 Manes.12G101200 Manes.11G021200 Manes.08G051700 Manes.16G098500 Manes.15G045100 Manes.01G248100 Manes.04G035600 Manes.15G053600
Manes.16G112500 Manes.06G128700 Manes.09G021700 Manes.08G020100 Manes.06G030700 Manes.05G140900 Manes.02G211300 Manes.02G221600 Manes.S022200 Manes.01G077400 Manes.04G013000 Manes.11G135300 Manes.01G067500 Manes.17G074900 Manes.09G109300 Manes.08G100100 Manes.09G146800 Manes.18G091100 Manes.14G139700 Manes.10G055100 Manes.09G070500 Manes.01G093900 Manes.09G040400 Manes.16G003500 Manes.01G138800
Manes.17G092200 Manes.09G146100 Manes.10G134600 Manes.15G021900 Manes.S018300 Manes.01G054300 Manes.10G044200 Manes.12G112000 Manes.03G133000 Manes.11G141600 Manes.17G114700 Manes.07G045300 Manes.05G075200 Manes.05G097300 Manes.03G118100 Manes.06G004000 Manes.01G129600 Manes.10G032700 Manes.03G126100 Manes.02G013200 Manes.S048000 Manes.07G142300 Manes.04G049600 Manes.04G051800 Manes.14G070300
Manes.17G106500 Manes.18G144200 Manes.04G044800 Manes.03G041100 Manes.09G062200 Manes.12G019400 Manes.11G144000 Manes.17G018000 Manes.01G233300 Manes.05G163500 Manes.16G074100 Manes.05G010300 Manes.09G075400 Manes.15G082500 Manes.05G091600 Manes.02G210000 Manes.06G004200 Manes.14G039400 Manes.05G148500 Manes.10G110700 Manes.09G175700 Manes.14G160100 Manes.08G167800 Manes.13G019100 Manes.11G074500
Manes.01G065100 Manes.10G096200 Manes.13G107400 Manes.15G118100 Manes.04G026800 Manes.02G153600 Manes.17G007100 Manes.14G007700 Manes.06G178200 Manes.06G051400 Manes.01G028600 Manes.04G147000 Manes.08G162700 Manes.09G090500 Manes.17G093500 Manes.03G026700 Manes.05G207100 Manes.03G165600 Manes.08G093600 Manes.14G140600 Manes.14G000600 Manes.05G170400 Manes.02G128200 Manes.12G084300 Manes.15G081900
Manes.07G115900 Manes.01G265200 Manes.13G138500 Manes.13G106900 Manes.15G002000 Manes.12G006200 Manes.12G134400 Manes.05G023200 Manes.04G104100 Manes.12G127000 Manes.11G061000 Manes.06G075200 Manes.08G001300 Manes.15G186700 Manes.01G057300 Manes.06G145700 Manes.14G117300 Manes.11G073200 Manes.12G041000 Manes.01G195200 Manes.09G037900 Manes.13G092100 Manes.17G056800 Manes.14G050900 Manes.10G021700
Manes.18G054300 Manes.08G093200 Manes.04G131000 Manes.06G116100 Manes.09G035500 Manes.14G035700 Manes.10G120300 Manes.02G192300 Manes.10G124900 Manes.08G103200 Manes.01G231400 Manes.13G125800 Manes.08G021400 Manes.03G049300 Manes.05G182000 Manes.09G116400 Manes.01G040400 Manes.16G055900 Manes.17G083800 Manes.09G077400 Manes.02G044100 Manes.09G102200 Manes.10G132500 Manes.06G033200 Manes.12G078800
Manes.07G118500 Manes.15G096000 Manes.06G109200 Manes.11G109800 Manes.08G132400 Manes.18G045700 Manes.12G006100 Manes.14G030300 Manes.05G004800 Manes.05G058600 Manes.03G187300 Manes.06G103000 Manes.04G157700 Manes.08G012600 Manes.10G148400 Manes.07G019600 Manes.12G020000 Manes.14G158600 Manes.10G112500 Manes.01G016000 Manes.18G023400 Manes.06G172200 Manes.S104800 Manes.17G097800 Manes.04G118400
Manes.06G066300 Manes.07G125200 Manes.17G008500 Manes.16G084700 Manes.12G007900 Manes.12G025800 Manes.12G017200 Manes.10G043500 Manes.11G068500 Manes.13G030800 Manes.08G042600 Manes.15G183200 Manes.08G145800 Manes.17G017400 Manes.13G124200 Manes.03G032900 Manes.11G051300 Manes.01G170900 Manes.06G014100 Manes.06G085200 Manes.12G034300 Manes.12G080700 Manes.12G000800 Manes.08G013800 Manes.09G055600
Manes.15G128500 Manes.10G015500 Manes.15G133000 Manes.03G199900 Manes.13G066300 Manes.15G079700 Manes.15G167300 Manes.14G126600 Manes.01G252300 Manes.03G099400 Manes.07G009700 Manes.13G047200 Manes.17G035800 Manes.08G071600 Manes.04G142000 Manes.S092800 Manes.03G021000 Manes.15G136800 Manes.02G226500 Manes.02G206600 Manes.02G193700 Manes.02G131000 Manes.01G033100 Manes.14G068900 Manes.12G023100
Manes.10G043100 Manes.13G044100 Manes.16G012000 Manes.15G173500 Manes.17G007200 Manes.06G101800 Manes.17G099100 Manes.14G048700 Manes.01G156300 Manes.12G144600 Manes.03G038000 Manes.18G117600 Manes.11G116800 Manes.16G054100 Manes.16G134700 Manes.01G070900 Manes.05G091500 Manes.04G069600 Manes.06G174200 Manes.10G071300 Manes.06G060300 Manes.14G068300 Manes.07G004500 Manes.03G018300 Manes.06G140500
Manes.15G121600 Manes.04G013900 Manes.04G093200 Manes.05G184400 Manes.02G105700 Manes.05G156100 Manes.15G157800 Manes.16G043600 Manes.06G121600 Manes.13G023600 Manes.07G081300 Manes.01G201200 Manes.08G093300 Manes.S074500 Manes.01G268500 Manes.09G001500 Manes.18G012700 Manes.S002600 Manes.11G008700 Manes.04G109600 Manes.10G064800 Manes.16G042600 Manes.14G015900 Manes.01G240600 Manes.02G077400
Manes.16G071000 Manes.02G199900 Manes.14G046900 Manes.04G000800 Manes.08G037700 Manes.02G134700 Manes.09G107600 Manes.03G046700 Manes.13G067500 Manes.15G026700 Manes.01G006500 Manes.12G061400 Manes.16G063900 Manes.S112000 Manes.04G015700 Manes.12G117600 Manes.12G056500 Manes.08G011200 Manes.13G138700 Manes.05G205100 Manes.10G122300 Manes.11G151300 Manes.11G118400 Manes.16G023800 Manes.03G118000
Manes.03G019900 Manes.16G082000 Manes.18G142900 Manes.02G126400 Manes.07G070500 Manes.12G033600 Manes.15G172700 Manes.15G148000 Manes.11G156400 Manes.12G057300 Manes.12G079000 Manes.07G079500 Manes.06G087000 Manes.14G021800 Manes.01G266100 Manes.15G001100 Manes.17G015600 Manes.13G102200 Manes.14G163100 Manes.02G217200 Manes.14G021700 Manes.03G063800 Manes.11G081800 Manes.17G120100 Manes.05G139100
Manes.15G092900 Manes.07G063200 Manes.16G006800 Manes.07G016700 Manes.03G210600 Manes.01G239400 Manes.07G054000 Manes.10G097500 Manes.09G168400 Manes.15G131200 Manes.07G123600 Manes.15G114500 Manes.12G038900 Manes.16G068000 Manes.18G047000 Manes.17G092100 Manes.03G180500 Manes.S053700 Manes.03G075600 Manes.15G185500 Manes.06G076700 Manes.06G064300 Manes.02G225700 Manes.08G060300 Manes.09G118600
Manes.13G093900 Manes.18G018200 Manes.08G072500 Manes.15G013400 Manes.18G023700 Manes.07G038600 Manes.09G109500 Manes.11G127500 Manes.15G140900 Manes.02G159000 Manes.14G069100 Manes.15G077500 Manes.15G108800 Manes.01G002400 Manes.09G137200 Manes.14G064200 Manes.10G143800 Manes.17G040600 Manes.13G054300 Manes.S035600 Manes.13G088700 Manes.11G019800 Manes.S100000 Manes.16G100900 Manes.10G110800
